1-deoxy-D-xylulose 5-phosphate biosynthesis in Brevibacillus invocatus

Class: Metabolic intermediate biosynthesis. Proteins placed by automatic annotation (unreviewed entries).

Sub-pathway: 1-deoxy-D-xylulose 5-phosphate from D-glyceraldehyde 3-phosphate and pyruvate
Step 1 of 1: 1-deoxy-D-xylulose-5-phosphate synthase (EC 2.2.1.7). Genes: dxs (EDM52_07740, A0A3M8CJE7)
  D-glyceraldehyde 3-phosphate + pyruvate + H(+) = 1-deoxy-D-xylulose 5-phosphate + CO2 [RHEA:12605]
